A KEGG organism pathway
Organism: Candidatus Thioglobus autotrophicus (Prokaryotes > Bacteria > other Gammaproteobacteria > Thioglobus)
The steps and any description are KEGG's general ones. This genome's genes are matched to them by orthology.

Reactions
- L-Tyrosine <=> 3-(4-Hydroxyphenyl)pyruvate. L-Tyrosine + 2-Oxoglutarate <=> 3-(4-Hydroxyphenyl)pyruvate + L-Glutamate (R00734, EC 2.6.1.1, 2.6.1.9). Catalysed by aspartate aminotransferase: SP60_00675; histidinol-phosphate aminotransferase: SP60_03060, SP60_07270.
- Prephenate => 3-(4-Hydroxyphenyl)pyruvate. Prephenate + NAD+ <=> 3-(4-Hydroxyphenyl)pyruvate + CO2 + NADH + H+ (R01728, EC 1.3.1.12). Catalysed by prephenate dehydrogenase: SP60_07275.

The pathway described above: Novobiocin biosynthesis - Candidatus Thioglobus autotrophicus
KEGG pathway tho00401
Class: Metabolism > Biosynthesis of other secondary metabolites
